One subsystem of Gut microbiome atlas model msp_1229, a genome-scale metabolic model of Bacteroides ilei (metagenomic species pangenome msp_1229): 5 reactions.
The model file names no subsystems; reactions are grouped by the subsystem or pathway that their identifiers have in BiGG, VMH, KEGG or MetaCyc, so a group may be only a fragment of its pathway.

1. Biotin:CoA ligase (AMP-forming), EC 6.2.1.11, 6.3.4.9, 6.3.4.10, 6.3.4.11, 6.3.4.15
   PPi + Biotinyl-5-AMP => ATP + H+ + BIOT  (cytosol)

2. 7,8-Diaminononanoate:carbon-dioxide cyclo-ligase, EC 6.3.3.3
   ATP + CO2 + 7-8-Diaminononanoate => ADP + Phosphate + 3 H+ + Dethiobiotin  (cytosol)

3. 6-Carboxyhexanoyl-CoA:L-alanine C-carboxyhexanoyltransferase, EC 2.3.1.47
   L-Alanine + H+ + Pimeloyl-CoA => CoA + CO2 + 8-Amino-7-oxononanoate  (cytosol)

4. S-Adenosyl-L-methionine:8-amino-7-oxononanoate aminotransferase, EC 2.6.1.62
   7-8-Diaminononanoate + S-Adenosyl-4-methylthio-2-oxobutanoate => S-Adenosyl-L-methionine + 8-Amino-7-oxononanoate  (cytosol)

5. Biotinyl-5'-AMP:apo-[carboxylase] ligase (AMP-forming), EC 6.3.4.9, 6.3.4.10, 6.3.4.11, 6.3.4.15
   Biotinyl-5-AMP + Apo-[carboxylase] => AMP + Holo-[carboxylase]  (cytosol)

Subsystem: Biotin metabolism